Organism: Magnolia biondii
Source: MapMan bin assignment (PLAZA 5.0)

Genes assigned to this bin (4):
MBI03_g13495_MAGBIO MBI14_g17367_MAGBIO MBI16_g35931_MAGBIO MBI18_g04576_MAGBIO

MapMan bin: Vesicle trafficking > post-Golgi trafficking > clathrin coated vesicle (CCV) machinery > TPLATE cargo co-adaptor complex > component TML
Identifier: 22.3.1.7.2
Parent bin: Vesicle trafficking > post-Golgi trafficking > clathrin coated vesicle (CCV) machinery > TPLATE cargo co-adaptor complex
